Isopentenyl diphosphate biosynthesis via DXP pathway in Aquipseudomonas ullengensis

Class: Isoprenoid biosynthesis. Proteins placed by automatic annotation (unreviewed entries).

Sub-pathway: isopentenyl diphosphate from 1-deoxy-D-xylulose 5-phosphate
Step 1 of 6: 1-deoxy-D-xylulose-5-phosphate reductoisomerase (EC 1.1.1.267). Genes: dxr (H3H51_06230, A0A7W4QC58)
  2-C-methyl-D-erythritol 4-phosphate + NADP(+) = 1-deoxy-D-xylulose 5-phosphate + NADPH + H(+) [RHEA:13717]
Step 2 of 6: 2-C-methyl-D-erythritol 4-phosphate cytidylyltransferase (EC 2.7.7.60). Genes: ispD (H3H51_06310, A0A7W4Q9B6)
  2-C-methyl-D-erythritol 4-phosphate + CTP + H(+) = 4-CDP-2-C-methyl-D-erythritol + diphosphate [RHEA:13429]
Step 3 of 6: 4-(cytidine 5'-diphospho)-2-C-methyl-D-erythritol kinase (EC 2.7.1.148). Genes: ispE (H3H51_05695, A0A7W4Q9B8)
  4-CDP-2-C-methyl-D-erythritol + ATP = 4-CDP-2-C-methyl-D-erythritol 2-phosphate + ADP + H(+) [RHEA:18437]
Step 4 of 6: 2-C-methyl-D-erythritol 2,4-cyclodiphosphate synthase (EC 4.6.1.12). Genes: ispF (H3H51_12070, A0A7W4LMI9)
  4-CDP-2-C-methyl-D-erythritol 2-phosphate = 2-C-methyl-D-erythritol 2,4-cyclic diphosphate + CMP [RHEA:23864]
Step 5 of 6: (E)-4-hydroxy-3-methylbut-2-enyl-diphosphate synthase (flavodoxin) (EC 1.17.7.3). Genes: ispG (H3H51_11295, A0A7W4LLZ6)
  (2E)-4-hydroxy-3-methylbut-2-enyl diphosphate + oxidized [flavodoxin] + H2O + 2 H(+) = 2-C-methyl-D-erythritol 2,4-cyclic diphosphate + reduced [flavodoxin] [RHEA:43604]
Step 6 of 6: 4-hydroxy-3-methylbut-2-enyl diphosphate reductase (EC 1.17.7.4). Genes: ispH (H3H51_10270, A0A7W4QA80)
  isopentenyl diphosphate + 2 oxidized [2Fe-2S]-[ferredoxin] + H2O = (2E)-4-hydroxy-3-methylbut-2-enyl diphosphate + 2 reduced [2Fe-2S]-[ferredoxin] + 2 H(+) [RHEA:24488]
  dimethylallyl diphosphate + 2 oxidized [2Fe-2S]-[ferredoxin] + H2O = (2E)-4-hydroxy-3-methylbut-2-enyl diphosphate + 2 reduced [2Fe-2S]-[ferredoxin] + 2 H(+) [RHEA:24825]
